A KEGG organism pathway
Organism: Actinoplanes friuliensis (Prokaryotes > Bacteria > Actinomycetota > Actinoplanes)
Genes are placed on KEGG's reference pathway by orthology. The organism may not use every step.

## Reactions
  3-Chloro-2-methyldienelactone => 3-Chloro-2-methylmaleylacetate. 3-Chloro-2-methyldienelactone + H2O <=> 3-Chloro-2-methylmaleylacetate (R09220, EC 3.1.1.45). Catalysed by carboxymethylenebutenolidase: AFR_16400, AFR_42010.
  2-Chloro-5-methyl-cis-dienelactone => 2-Chloro-5-methylmaleylacetate. 2-Chloro-5-methyl-cis-dienelactone + H2O <=> 2-Chloro-5-methylmaleylacetate (R09222, EC 3.1.1.45). Catalysed by carboxymethylenebutenolidase: AFR_16400, AFR_42010.
  2-Chloro-5-methylmaleylacetate => 5-Methylmaleylacetate. 2-Chloro-5-methylmaleylacetate + NADH + H+ <=> 5-Methylmaleylacetate + NAD+ + Hydrochloric acid (R09223, EC 1.3.1.32). Catalysed by maleylacetate reductase: AFR_25340.
  5-Methylmaleylacetate => 2-Methyl-3-oxoadipate. 5-Methylmaleylacetate + NADH + H+ <=> 2-Methyl-3-oxoadipate + NAD+ (R09224, EC 1.3.1.32). Catalysed by maleylacetate reductase: AFR_25340.

The pathway described above: Toluene degradation - Actinoplanes friuliensis
KEGG pathway afs00623
Class: Metabolism > Xenobiotics biodegradation and metabolism
